Transport, extracellular in Haemophilus felis CCUG 31170
Subsystem of EMBL GEMs Haemophilus felis CCUG 31170, a genome-scale metabolic model of Haemophilus felis CCUG 31170. It holds 42 reactions and 28 genes.
The model file names no subsystems; reactions are grouped by the subsystem or pathway that their identifiers have in BiGG, VMH, KEGG or MetaCyc, so a group may be only a fragment of its pathway.

- Acetaldehyde [extracellular space] ⇌ Acetaldehyde [cytosol]. Acetaldehyde reversible transport, spontaneous (no gene).
- Phosphoenolpyruvate [cytosol] + N-Acetyl-D-mannosamine [extracellular space] → N-Acetyl-D-mannosamine 6-phosphate [cytosol] + Pyruvate [cytosol]. N-acetyl-D-mannosamine transport via PTS, encoded by WP_078238866.1 and WP_078238867.1 and WP_078238868.1 and WP_078239634.1 and WP_078239635.1.
- L-Alanine [extracellular space] + H+ [extracellular space] ⇌ L-Alanine [cytosol] + H+ [cytosol]. L alanine reversible transport via proton symport, encoded by WP_078239643.1.
- L-Alanine [extracellular space] + Sodium [extracellular space] → L-Alanine [cytosol] + Sodium [cytosol]. Alanine-Sodium symporter, encoded by WP_078239377.1.
- L-Aspartate [extracellular space] + 3 H+ [extracellular space] → L-Aspartate [cytosol] + 3 H+ [cytosol]. L-asparate transport via proton symport (3 H), encoded by WP_078238786.1 or WP_078239776.1.
- Choline [extracellular space] + H+ [extracellular space] ⇌ Choline [cytosol] + H+ [cytosol]. Choline transport via proton symport, encoded by WP_078239195.1.
- CO2 [extracellular space] ⇌ CO2 [cytosol]. CO2 transporter via diffusion, spontaneous (no gene).
- Deoxyadenosine [extracellular space] + H+ [extracellular space] → Deoxyadenosine [cytosol] + H+ [cytosol]. Deoxyadenosine transport in via proton symport, encoded by WP_078239434.1.
- Deoxycytidine [extracellular space] + H+ [extracellular space] → Deoxycytidine [cytosol] + H+ [cytosol]. Deoxycytidine transport in via proton symport, encoded by WP_078239434.1.
- H+ [extracellular space] + D-Lactate [extracellular space] ⇌ H+ [cytosol] + D-Lactate [cytosol]. D lactate transport via proton symport, encoded by WP_078238966.1.
- ATP [cytosol] + H2O [cytosol] + Deoxyribose [extracellular space] → ADP [cytosol] + H+ [cytosol] + Phosphate [cytosol] + Deoxyribose [cytosol]. Deoxyribose transport via ABC system, no gene assigned.
- Deoxyuridine [extracellular space] + H+ [extracellular space] → Deoxyuridine [cytosol] + H+ [cytosol]. Deoxyuridine transport in via proton symport, encoded by WP_078239434.1.
- Ethanolamine [extracellular space] ⇌ Ethanolamine [cytosol]. Ethanolamine transport via diffusion  extracellular, no gene assigned.
- Formate [extracellular space] ⇌ Formate [cytosol]. Formate transport via diffusion, encoded by WP_078240302.1.
- Phosphoenolpyruvate [cytosol] + D-Fructose [extracellular space] → D-Fructose 6-phosphate [cytosol] + Pyruvate [cytosol]. Fructose transport via PEP:Pyr PTS (f6p generating), encoded by WP_078238866.1 and WP_078238867.1 and WP_078238868.1 and WP_078239634.1 and WP_078239635.1.
- L-Fucose [extracellular space] + H+ [extracellular space] ⇌ L-Fucose [cytosol] + H+ [cytosol]. L-fucose transport via proton symport, encoded by WP_078239001.1.
- Fumarate [extracellular space] + 3 H+ [extracellular space] → Fumarate [cytosol] + 3 H+ [cytosol]. Fumarate transport via proton symport (3 H), encoded by WP_078238786.1 or WP_078239776.1.
- D-Glyceraldehyde [extracellular space] ⇌ D-Glyceraldehyde [cytosol]. Glyceraldehyde facilitated diffusion, encoded by WP_078239827.1.
- Glycolate [extracellular space] + H+ [extracellular space] ⇌ Glycolate [cytosol] + H+ [cytosol]. Glycolate transport via proton symport, reversible, encoded by WP_078238966.1.
- Glycerol [cytosol] ⇌ Glycerol [extracellular space]. Glycerol transport via channel, encoded by WP_078239827.1.
- H2O [extracellular space] ⇌ H2O [cytosol]. H2O transport via diffusion, spontaneous (no gene).
- Hydrogen sulfide [extracellular space] ⇌ Hydrogen sulfide [cytosol]. H2St, spontaneous (no gene).
- H+ [extracellular space] + Indole [extracellular space] ⇌ H+ [cytosol] + Indole [cytosol]. Indole transport via proton symport, reversible, encoded by WP_078240660.1.
- H+ [extracellular space] + Potassium [extracellular space] → H+ [cytosol] + Potassium [cytosol]. Potassium reversible transport  via proton symport, encoded by WP_078239804.1.
- H+ [extracellular space] + Lactose [extracellular space] ⇌ H+ [cytosol] + Lactose [cytosol]. Lactose transport via proton symport, encoded by WP_078240732.1.
- H+ [extracellular space] + L-Lactate [extracellular space] ⇌ H+ [cytosol] + L-Lactate [cytosol]. L lactate reversible transport via proton symport, encoded by WP_078238966.1.
- 3 H+ [extracellular space] + L-Malate [extracellular space] → 3 H+ [cytosol] + L-Malate [cytosol]. Malate transport via proton symport (3 H), encoded by WP_078238786.1 or WP_078239776.1.
- Sodium [cytosol] + H+ [extracellular space] → H+ [cytosol] + Sodium [extracellular space]. Sodium proton antiporter  HNA is 11, encoded by WP_078239126.1.
- 2 Sodium [cytosol] + 3 H+ [extracellular space] → 3 H+ [cytosol] + 2 Sodium [extracellular space]. Sodium proton antiporter (H:NA is 1.5), encoded by WP_078239575.1 or WP_078239985.1.
- Ammonium [extracellular space] ⇌ Ammonium [cytosol]. Ammonia reversible transport, spontaneous (no gene).
- H+ [extracellular space] + NMN [extracellular space] → H+ [cytosol] + NMN [cytosol]. Nmntp, encoded by WP_078239557.1.
- O2 [extracellular space] ⇌ O2 [cytosol]. O2 transport  diffusion, spontaneous (no gene).
- H+ [extracellular space] + Phosphate [extracellular space] ⇌ H+ [cytosol] + Phosphate [cytosol]. Phosphate reversible transport via symport, encoded by WP_078238809.1 or WP_078240176.1.
- Sodium [extracellular space] + (R)-Pantothenate [extracellular space] ⇌ Sodium [cytosol] + (R)-Pantothenate [cytosol]. Pantothenate sodium symporter, encoded by WP_078239794.1.
- Sodium [extracellular space] + L-Proline [extracellular space] → Sodium [cytosol] + L-Proline [cytosol]. Na+/Proline-L symporter, encoded by WP_078239625.1.
- Sodium [extracellular space] + L-Serine [extracellular space] → Sodium [cytosol] + L-Serine [cytosol]. L-serine via sodium symport, encoded by WP_078240358.1.
- 3 H+ [extracellular space] + Succinate [extracellular space] → 3 H+ [cytosol] + Succinate [cytosol]. Succintate transport via proton symport (3 H), encoded by WP_078238786.1 or WP_078239776.1.
- H+ [extracellular space] + Succinate [extracellular space] ⇌ H+ [cytosol] + Succinate [cytosol]. Succinate transport via proton symport, encoded by WP_078239776.1.
- Sodium [extracellular space] + L-Threonine [extracellular space] → Sodium [cytosol] + L-Threonine [cytosol]. L-threonine  via sodium symport, encoded by WP_078240358.1.
- Uracil [extracellular space] ⇌ Uracil [cytosol]. Uracil transport via facilated diffusion, encoded by WP_078239583.1.
- Urea [extracellular space] ⇌ Urea [cytosol]. Urea transport via facilitate diffusion, encoded by WP_078239827.1.
- H+ [extracellular space] + Uridine [extracellular space] → H+ [cytosol] + Uridine [cytosol]. Uridine transport in via proton symport, encoded by WP_078239434.1.

Genes: WP_078238866.1, WP_078238867.1, WP_078238868.1, WP_078239634.1, WP_078239635.1, WP_078239643.1, WP_078239377.1, WP_078238786.1, WP_078239776.1, WP_078239195.1, WP_078239434.1, WP_078238966.1, WP_078240302.1, WP_078239001.1, WP_078239827.1, WP_078240660.1, WP_078239804.1, WP_078240732.1, WP_078239126.1, WP_078239575.1, WP_078239985.1, WP_078239557.1, WP_078238809.1, WP_078240176.1, WP_078239794.1, WP_078239625.1, WP_078240358.1, WP_078239583.1